Organism: Desulfocicer vacuolatum DSM 3385. Proteins placed by automatic annotation (unreviewed entries).

Sub-pathway: D-glyceraldehyde 3-phosphate and beta-D-fructose 6-phosphate from D-ribose 5-phosphate and D-xylulose 5-phosphate (non-oxidative stage)
Step 2 of 3: transaldolase (EC 2.2.1.2). Genes: tal (SAMN02746065_102265, A0A1W1ZFM2)
  D-sedoheptulose 7-phosphate + D-glyceraldehyde 3-phosphate = D-erythrose 4-phosphate + beta-D-fructose 6-phosphate [RHEA:17053]

Pathway: pentose phosphate pathway (carbohydrate degradation) in Desulfocicer vacuolatum DSM 3385.
